MapMan bin: Cytoskeleton organisation > microfilament network > actin organisation > regulator protein (WALLIN)
Species: Secale cereale
Database: MapMan bin assignment (PLAZA 5.0)
Identifier: 20.2.3.3
Parent bin: Cytoskeleton organisation > microfilament network > actin organisation

Genes assigned to this bin (3):
- GWHGASIY019099
- GWHGASIY019105
- GWHGASIY025094
